Aminosugar metabolism in Collinsella aerofaciens ERR2230112
Subsystem of AGORA2 Collinsella aerofaciens ERR2230112, a genome-scale metabolic model of Collinsella aerofaciens ERR2230112, version 2.01. It holds 14 reactions and 10 genes.

reaction | equation | compartment | EC | gene rule | PMID
ACGAMK: N-Acetylglucosamine Kinase | N-acetyl-D-glucosamine + ATP → N-acetyl-D-glucosamine 6-phosphate(2-) + ADP + proton | cytosol | 2.7.1.59 | - | -
AGDC: N-Acetylglucosamine-6-Phosphate Deacetylase | N-acetyl-D-glucosamine 6-phosphate(2-) + Water → Acetate + D-Glucosamine 6-phosphate | cytosol | 3.5.1.25 | ERR2230112.contigs.RAST.CDS.83 | -
G6PDA: Glucosamine-6-Phosphate Deaminase | D-Glucosamine 6-phosphate + Water → D-Fructose 6-phosphate + Ammonium | cytosol | 3.5.99.6 | ERR2230112.contigs.RAST.CDS.570 | -
GF6PTA: Glutamine-Fructose-6-Phosphate Transaminase | D-Fructose 6-phosphate + L-glutamine → D-Glucosamine 6-phosphate + L-glutamate | cytosol | 2.6.1.16 | ERR2230112.contigs.RAST.CDS.1988 | -
AMANAPEr: N-acetylmannosamine 6-phosphate epimerase | N-acetyl-D-mannosamine 6-phosphate(2-) ⇌ N-acetyl-D-glucosamine 6-phosphate(2-) | cytosol | 5.1.3.9 | ERR2230112.contigs.RAST.CDS.175 | -
ACNML: N-Acetylneuraminate lyase | N-acetylneuraminate → N-acetyl-D-mannosamine + Pyruvate | cytosol | 4.1.3.3 | - | -
AMANK: N-Acetyl-D-Mannosamine Kinase | N-acetyl-D-mannosamine + ATP → N-acetyl-D-mannosamine 6-phosphate(2-) + ADP + proton | cytosol | 2.7.1.60 | ERR2230112.contigs.RAST.CDS.174 | -
HEX10: Hexokinase (D-Glucosamine:ATP) | ATP + D-Glucosamine → ADP + D-Glucosamine 6-phosphate + proton | cytosol | 2.7.1.1, 2.7.1.8 | - | -
UAGDP: UDP-N-Acetylglucosamine Diphosphorylase | N-Acetyl-D-glucosamine 1-phosphate + proton + UTP → Diphosphate + UDP-N-acetyl-alpha-D-glucosamine(2-) | cytosol | 2.7.7.23 | ERR2230112.contigs.RAST.CDS.1097 and ERR2230112.contigs.RAST.CDS.1097 | -
UAG2E: UDP-N-acetylglucosamine 2-epimerase | UDP-N-acetyl-alpha-D-glucosamine(2-) ⇌ UDP-N-acetyl-D-mannosamine | cytosol | 5.1.3.14 | - | -
UACMAMAT: beta-1,4-N-acetylmannosaminyltransferase | UDP-N-acetyl-D-mannosamine + Undecaprenyl diphospho N-acetyl-glucosamine ⇌ N-Acetyl-beta-D-mannosaminyl-1,4-N-acetyl-D- glucosaminyldiphosphoundecaprenol + proton + UDP | cytosol | 2.4.1.187 | - | -
UAG4E: UDP-N-Acetylglucosamine 4-Epimerase | UDP-N-acetyl-alpha-D-glucosamine(2-) ⇌ UDP-N-acetyl-D-galactosamine(2-) | cytosol | 5.1.3.7 | ERR2230112.contigs.RAST.CDS.111 | -
UAGCVT_r: UDP-N-acetylglucosamine 1-carboxyvinyltransferase (EC 2.5.1.7) | Phosphoenolpyruvate + UDP-N-acetyl-alpha-D-glucosamine(2-) ⇌ hydrogenphosphate + UDP-N-acetyl-3-O-(1-carboxyvinyl)-D-glucosamine | cytosol | 2.5.1.7 | ERR2230112.contigs.RAST.CDS.1916 | -
UDPGALM: UDPgalactopyranose mutase | UDP-D-galactose(2-) → UDP-D-galacto-1,4-furanose | cytosol | 5.4.99.9 | ERR2230112.contigs.RAST.CDS.1633 or ERR2230112.contigs.RAST.CDS.239 | -

Genes: ERR2230112.contigs.RAST.CDS.83, ERR2230112.contigs.RAST.CDS.175, ERR2230112.contigs.RAST.CDS.174, ERR2230112.contigs.RAST.CDS.570, ERR2230112.contigs.RAST.CDS.1988, ERR2230112.contigs.RAST.CDS.111, ERR2230112.contigs.RAST.CDS.1916, ERR2230112.contigs.RAST.CDS.1097, ERR2230112.contigs.RAST.CDS.1633, ERR2230112.contigs.RAST.CDS.239